Predicted complex PCBP2-SETMAR
Organism: Homo sapiens
Complex Portal accession: CPX-17959

Components:
1. PCBP2 (Poly(rC)-binding protein 2, UniProt Q15366)
2. SETMAR (Histone-lysine N-methyltransferase SETMAR, UniProt Q53H47)

hu.MAP: huMAP3_03465.1
Evidence: machine learning method evidence used in automatic assertion (ECO:0008004)